Organism: Mustela putorius furo. Proteins placed by automatic annotation (unreviewed entries).

Sub-pathway: L-seryl-tRNA(Sec) from L-serine and tRNA(Sec)
Step 1 of 1: serine--tRNA ligase (EC 6.1.1.11). Genes: G9KME6
  tRNA(Ser) + L-serine + ATP = L-seryl-tRNA(Ser) + AMP + diphosphate + H(+) [RHEA:12292]
  tRNA(Sec) + L-serine + ATP = L-seryl-tRNA(Sec) + AMP + diphosphate + H(+) [RHEA:42580]
Step 1 of 1: serine--tRNA ligase (EC 6.1.1.11). Genes: G9KME5, SARS1 (M3XV23)
  tRNA(Sec) + L-serine + ATP = L-seryl-tRNA(Sec) + AMP + diphosphate + H(+) [RHEA:42580]
  tRNA(Ser) + L-serine + ATP = L-seryl-tRNA(Ser) + AMP + diphosphate + H(+) [RHEA:12292]

Sub-pathway: selenocysteinyl-tRNA(Sec) from L-seryl-tRNA(Sec) (archaeal/eukaryal route)
Step 2 of 2: O-phospho-L-seryl-tRNA(Sec):L-selenocysteinyl-tRNA synthase (EC 2.9.1.2). Genes: G9KN34, SEPSECS (M3YZ68)
  O-phospho-L-seryl-tRNA(Sec) + selenophosphate + H2O = L-selenocysteinyl-tRNA(Sec) + 2 phosphate [RHEA:25041]

Pathway: selenocysteinyl-tRNA(Sec) biosynthesis (aminoacyl-trna biosynthesis) in Mustela putorius furo.
